Hexose metabolism in Enterococcus faecalis V583

Class: Carbohydrate metabolism. Proteins placed by automatic annotation (unreviewed entries).

Member: aldose 1-epimerase (EC 5.1.3.3). Genes: galM (EF_1068, Q836P1)
  alpha-D-glucose = beta-D-glucose [RHEA:10264]
